Protein homeostasis > ubiquitin-proteasome system > N-degron pathways > Arg/N-degron pathway > Arg/N-recognin activities
Chara braunii, MapMan bin assignment (PLAZA 5.0)

Identifier: 19.2.1.2.2
Parent bin: Protein homeostasis > ubiquitin-proteasome system > N-degron pathways > Arg/N-degron pathway
Child terms with annotated genes: Protein homeostasis > ubiquitin-proteasome system > N-degron pathways > Arg/N-degron pathway > Arg/N-recognin activities > type-I-residues E3 ubiquitin ligase (PRT6) (1)

Protein homeostasis > ubiquitin-proteasome system > N-degron pathways > Arg/N-degron pathway > Arg/N-recognin activities > type-I-residues E3 ubiquitin ligase (PRT6) (1):
CBR_g34200
